Transport, Outer Membrane Porin in Arcobacter thereius LMG 24486
Subsystem of EMBL GEMs Arcobacter thereius LMG 24486, a genome-scale metabolic model of Arcobacter thereius LMG 24486. It holds 47 reactions and 1 gene.
The model file names no subsystems; reactions are grouped by the subsystem or pathway that their identifiers have in BiGG, VMH, KEGG or MetaCyc, so a group may be only a fragment of its pathway.

1. LalaDgluMdap (tripeptide) transport via diffusion (extracellular to periplasm) (3PEPTtex)
   L-alanine-D-glutamate-meso-2,6-diaminoheptanedioate [extracellular space] <-> L-alanine-D-glutamate-meso-2,6-diaminoheptanedioate [periplasm]

2. Acetate transport via diffusion (extracellular to periplasm) (ACtex)
   Acetate [extracellular space] <-> Acetate [periplasm]
   Genes: WP_066181491.1

3. D-alanyl-D-alanine (DalaDala) transport via diffusion (extracellular to periplasm) (ALAALAtex)
   D-Alanyl-D-alanine [extracellular space] <-> D-Alanyl-D-alanine [periplasm]

4. GlcNAc-anhMurNAc transport via diffusion (extracellular to periplasm) (ANHGMtex)
   N-Acetyl-D-glucosamine(anhydrous)N-Acetylmuramic acid [extracellular space] <-> N-Acetyl-D-glucosamine(anhydrous)N-Acetylmuramic acid [periplasm]

5. Butyrate transport via diffusion (extracellular to periplasm) (BUTtex)
   Butyrate (n-C4:0) [extracellular space] <-> Butyrate (n-C4:0) [periplasm]
   Genes: WP_066181491.1

6. Calcium (Ca+2) transport via diffusion (extracellular to periplasm) (CA2tex), EC 3.6.3.8
   Calcium [extracellular space] <-> Calcium [periplasm]
   Genes: WP_066181491.1

7. Cadmium (Cd+2) transport via diffusion (extracellular to periplasm) (CD2tex)
   Cadmium [extracellular space] <-> Cadmium [periplasm]
   Genes: WP_066181491.1

8. Choline transport via diffusion (extracellular to periplasm) (CHLtex)
   Choline [extracellular space] <-> Choline [periplasm]

9. Chloride (Cl-1) transport via diffusion (extracellular to periplasm) (CLtex)
   Chloride [extracellular space] <-> Chloride [periplasm]
   Genes: WP_066181491.1

10. CO2 transport via diffusion (extracellular to periplasm) (CO2tex)
   CO2 [extracellular space] <-> CO2 [periplasm]
   Genes: WP_066181491.1

11. Cobalt (Co+2) transport via diffusion (extracellular to periplasm) (COBALT2tex)
   Co2+ [extracellular space] <-> Co2+ [periplasm]
   Genes: WP_066181491.1

12. Copper (Cu+2) transport via diffusion (extracellular to periplasm) (CU2tex)
   Cu2+ [extracellular space] <-> Cu2+ [periplasm]
   Genes: WP_066181491.1

13. Ethanol transport via diffusion (extracellular to periplasm) (ETOHtex)
   Ethanol [extracellular space] <-> Ethanol [periplasm]
   Genes: WP_066181491.1

14. Formaldehyde transport via diffusion (extracellular to periplasm) (FALDtex)
   Formaldehyde [extracellular space] <-> Formaldehyde [periplasm]

15. Iron (II) transport via diffusion (extracellular to periplasm) (FE2tex)
   Fe2+ [extracellular space] <-> Fe2+ [periplasm]
   Genes: WP_066181491.1

16. Iron (III) transport via diffusion (extracellular to periplasm) (FE3tex)
   Fe3+ [extracellular space] <-> Fe3+ [periplasm]
   Genes: WP_066181491.1

17. Formate transport via diffusion (extracellular to periplasm) (FORtex)
   Formate [extracellular space] <-> Formate [periplasm]
   Genes: WP_066181491.1

18. D-glucuronat transport via diffusion (extracellular to periplasm) (GLCURtex)
   D-Glucuronate [extracellular space] <-> D-Glucuronate [periplasm]
   Genes: WP_066181491.1

19. L-glutamate transport via diffusion (extracellular to periplasm) (GLUtex)
   L-Glutamate [extracellular space] <-> L-Glutamate [periplasm]

20. Glycerol-3-phosphate transport via diffusion (extracellular to periplasm) (GLYC3Ptex)
   Glycerol 3-phosphate [extracellular space] <-> Glycerol 3-phosphate [periplasm]

21. Glycerol transport via diffusion (extracellular to periplasm) (GLYCtex)
   Glycerol [extracellular space] <-> Glycerol [periplasm]
   Genes: WP_066181491.1

22. H2O transport via diffusion (extracellular to periplasm) (H2Otex)
   H2O [extracellular space] <-> H2O [periplasm]
   Genes: WP_066181491.1 (can also be spontaneous)

23. Hydrogen transport via diffusion (extracellular to periplasm) (H2tex)
   H2 [extracellular space] <-> H2 [periplasm]
   Genes: WP_066181491.1

24. Proton transport via diffusion (extracellular to periplasm) (Htex)
   H+ [extracellular space] <-> H+ [periplasm]
   Genes: WP_066181491.1

25. Hypoxanthine transport via diffusion (extracellular to periplasm) (HYXNtex)
   Hypoxanthine [extracellular space] <-> Hypoxanthine [periplasm]
   Genes: WP_066181491.1

26. L-isoleucine transport via diffusion (extracellular to periplasm) (ILEtex)
   L-Isoleucine [extracellular space] <-> L-Isoleucine [periplasm]
   Genes: WP_066181491.1

27. Indole transport via diffusion (extracellular to periplasm) (INDOLEtex)
   Indole [extracellular space] <-> Indole [periplasm]

28. Potassium transport via diffusion (extracellular to periplasm) (Ktex)
   Potassium [extracellular space] <-> Potassium [periplasm]
   Genes: WP_066181491.1

29. L-leucine transport via diffusion (extracellular to periplasm) (LEUtex)
   L-Leucine [extracellular space] <-> L-Leucine [periplasm]
   Genes: WP_066181491.1

30. Methanol transport via diffusion (extracellular to periplasm) (MEOHtex)
   Methanol [extracellular space] <-> Methanol [periplasm]
   Genes: WP_066181491.1

31. Magnesium (Mg+2) transport via diffusion (extracellular to periplasm) (MG2tex)
   Magnesium [extracellular space] <-> Magnesium [periplasm]
   Genes: WP_066181491.1

32. Manganese (Mn+2) transport via diffusion (extracellular to periplasm) (MNtex)
   Mn2+ [extracellular space] <-> Mn2+ [periplasm]
   Genes: WP_066181491.1

33. Sodium transport via diffusion (extracellular to periplasm) (NAtex)
   Sodium [extracellular space] <-> Sodium [periplasm]
   Genes: WP_066181491.1

34. Ammonia transport via diffusion (extracellular to periplasm) (NH4tex)
   Ammonium [extracellular space] <-> Ammonium [periplasm]
   Genes: WP_066181491.1 (can also be spontaneous)

35. Nickel transport via diffusion (extracellular to periplasm) (NI2tex)
   Nickel [extracellular space] <-> Nickel [periplasm]
   Genes: WP_066181491.1

36. Nitrite transport via diffusion (extracellular to periplasm) (NO2tex)
   Nitrite [extracellular space] <-> Nitrite [periplasm]
   Genes: WP_066181491.1

37. Nitrate transport via diffusion (extracellular to periplasm) (NO3tex)
   Nitrate [extracellular space] <-> Nitrate [periplasm]
   Genes: WP_066181491.1

38. Octanoate transport via diffusion (extracellular to periplasm) (OCTAtex)
   Octanoate (n-C8:0) [extracellular space] <-> Octanoate (n-C8:0) [periplasm]

39. Phosphate transport via diffusion (extracellular to periplasm) (PItex)
   Phosphate [extracellular space] <-> Phosphate [periplasm]
   Genes: WP_066181491.1

40. Propionate transport via diffusion (PPAtex)
   Propionate (n-C3:0) [extracellular space] <-> Propionate (n-C3:0) [periplasm]
   Genes: WP_066181491.1

41. Putrescine transport via diffusion (extracellular to periplasm) (PTRCtex)
   Putrescine [extracellular space] <-> Putrescine [periplasm]

42. Pyruvate transport via diffusion (extracellular to periplasm) (PYRtex)
   Pyruvate [extracellular space] <-> Pyruvate [periplasm]
   Genes: WP_066181491.1

43. Sulfate transport via diffusion (extracellular to periplasm) (SO4tex)
   Sulfate [extracellular space] <-> Sulfate [periplasm]
   Genes: WP_066181491.1

44. Tartrate transport via diffusion (extracellular to periplasm) (TARTRtex)
   L-tartrate [extracellular space] <-> L-tartrate [periplasm]

45. Taurine transport via diffusion (extracellular to periplasm) (TAURtex)
   Taurine [extracellular space] <-> Taurine [periplasm]
   Genes: WP_066181491.1

46. L-valine transport via diffusion (extracellular to periplasm) (VALtex)
   L-Valine [extracellular space] <-> L-Valine [periplasm]
   Genes: WP_066181491.1

47. Zinc (Zn+2) transport via diffusion (extracellular to periplasm) (Zn2tex)
   Zinc [extracellular space] <-> Zinc [periplasm]
   Genes: WP_066181491.1